Organism: Rattus norvegicus (translated from human by orthology)
Modification: phosphorylation
Evidence: text mining, prediction, high-throughput screens or automatic expansion of pathway diagrams; not curated as such by hand; the effect may be indirect

Proteins and sites reported downstream:
1. Thrap3: Ser243 [REACH; PMID 34526909]

Upstream protein: Cdk11b